Cell cycle organisation > mitosis and meiosis > meiotic recombination > DNA strand exchange > RPA presynaptic filament assembly factor complex > component RPA2
Coffea canephora, MapMan bin assignment (PLAZA 5.0)

Identifier: 13.3.5.4.4.2
Parent bin: Cell cycle organisation > mitosis and meiosis > meiotic recombination > DNA strand exchange > RPA presynaptic filament assembly factor complex

Genes assigned to this bin (2):
- Cc06_g06720
- Cc06_g13200
